A KEGG organism pathway
Organism: Campylobacter geochelonis (Prokaryotes > Bacteria > Campylobacterota > Campylobacter)
Projected from a reference pathway through KEGG orthologs, so not all of it need apply to this organism.

[Reactions]
- 2-Oxo-3-hydroxy-4-phosphobutanoate <=> O-Phospho-4-hydroxy-L-threonine. O-Phospho-4-hydroxy-L-threonine + 2-Oxoglutarate <=> 2-Oxo-3-hydroxy-4-phosphobutanoate + L-Glutamate (R05085, EC 2.6.1.52). Catalysed by phosphoserine aminotransferase: serC (CGEO_0301).
- D-Ribose 5-phosphate + D-Glyceraldehyde 3-phosphate + L-Glutamine => Pyridoxal phosphate. D-Ribose 5-phosphate + D-Glyceraldehyde 3-phosphate + L-Glutamine <=> Pyridoxal phosphate + L-Glutamate + 3 H2O + Orthophosphate (R10089, EC 4.3.3.6). Catalysed by pyridoxal 5'-phosphate synthase pdxS subunit: pdxS (CGEO_1789).
- O-Phospho-4-hydroxy-L-threonine => 4-Hydroxy-L-threonine. O-Phospho-4-hydroxy-L-threonine + H2O <=> 4-Hydroxy-L-threonine + Orthophosphate (R05086, EC 4.2.3.1). Catalysed by threonine synthase: thrC (CGEO_0746).

This pathway is Vitamin B6 metabolism - Campylobacter geochelonis.
KEGG pathway cgeo00750
Class: Metabolism > Metabolism of cofactors and vitamins
